# Nitrogen metabolism - Panthera tigris altaica (Amur tiger)
KEGG pathway ptg00910
Organism: Panthera tigris altaica (Amur tiger) (Eukaryotes > Animals > Mammals > Carnivora)
Derived from the reference map by orthology, which does not show that the pathway is active here.
Class: Metabolism > Energy metabolism

Reactions
- Ammonia => Carbamoyl phosphate. 2 ATP + Ammonia + CO2 + H2O <=> 2 ADP + Orthophosphate + Carbamoyl phosphate (R00149, EC 6.3.4.16). Catalysed by carbamoyl-phosphate synthase (ammonia): CPS1 (102968283).
- Ammonia => L-Glutamine. ATP + L-Glutamate + Ammonia <=> ADP + Orthophosphate + L-Glutamine (R00253, EC 6.3.1.2). Catalysed by glutamine synthetase: GLUL (102962409).
- L-Glutamate <=> Ammonia. L-Glutamate + NAD+ + H2O <=> 2-Oxoglutarate + Ammonia + NADH + H+ (R00243, EC 1.4.1.3). Catalysed by glutamate dehydrogenase (NAD(P)+): GLUD1 (102953741).
- L-Glutamate <=> Ammonia. L-Glutamate + NADP+ + H2O <=> 2-Oxoglutarate + Ammonia + NADPH + H+ (R00248, EC 1.4.1.3). Catalysed by glutamate dehydrogenase (NAD(P)+): GLUD1.
- CO2 => HCO3-. HCO3- + H+ <=> CO2 + H2O (R10092, EC 4.2.1.1). Catalysed by carbonic anhydrase: CA5A (102951084), CA6 (102951641), CA9 (102952770), CA12 (102957686), CA14 (102960649), 102963311, CA5B (102965830), CA7 (102967434), CA13 (102967606), CA3 (102967894), CA1 (102968573), CA8 (102968866); carbonic anhydrase 2: CA2 (102955030); carbonic anhydrase 4: CA4 (102964150).
